Pinene, camphor and geraniol degradation - Sinorhizobium medicae
KEGG pathway smd00907
Organism: Sinorhizobium medicae (Prokaryotes > Bacteria > Alphaproteobacteria > Sinorhizobium)
Projected from a reference pathway through KEGG orthologs, so not all of it need apply to this organism.
Class: Metabolism > Metabolism of terpenoids and polyketides

Reactions:
  3-Hydroxy-3-(4-methylpent-3-en-1-yl)glutaryl-CoA => 7-Methyl-3-oxo-6-octenoyl-CoA. 3-Hydroxy-3-(4-methylpent-3-en-1-yl)glutaryl-CoA <=> 7-Methyl-3-oxo-6-octenoyl-CoA + Acetate (R08090, EC 4.1.3.4). Catalysed by hydroxymethylglutaryl-CoA lyase: Smed_4536.
  (2E)-5-Methylhexa-2,4-dienoyl-CoA => 3-Hydroxy-5-methylhex-4-enoyl-CoA. (2E)-5-Methylhexa-2,4-dienoyl-CoA + H2O <=> 3-Hydroxy-5-methylhex-4-enoyl-CoA (R08093, EC 4.2.1.17). Catalysed by enoyl-CoA hydratase: Smed_3574; 3-hydroxyacyl-CoA dehydrogenase / enoyl-CoA hydratase / 3-hydroxybutyryl-CoA epimerase: Smed_0144.
  3-Hydroxy-5-methylhex-4-enoyl-CoA => 5-Methyl-3-oxo-4-hexenoyl-CoA. 3-Hydroxy-5-methylhex-4-enoyl-CoA + NAD+ <=> 5-Methyl-3-oxo-4-hexenoyl-CoA + NADH + H+ (R08094, EC 1.1.1.35). Catalysed by 3-hydroxyacyl-CoA dehydrogenase / enoyl-CoA hydratase / 3-hydroxybutyryl-CoA epimerase: Smed_0144.
  cis-2-Methyl-5-isopropylhexa-2,5-dienoyl-CoA => 3-Hydroxy-2,6-dimethyl-5-methylene-heptanoyl-CoA. cis-2-Methyl-5-isopropylhexa-2,5-dienoyl-CoA + H2O <=> 3-Hydroxy-2,6-dimethyl-5-methylene-heptanoyl-CoA (R06411, EC 4.2.1.17). Catalysed by enoyl-CoA hydratase: Smed_3574; 3-hydroxyacyl-CoA dehydrogenase / enoyl-CoA hydratase / 3-hydroxybutyryl-CoA epimerase: Smed_0144.
  trans-2-Methyl-5-isopropylhexa-2,5-dienoyl-CoA => 3-Hydroxy-2,6-dimethyl-5-methylene-heptanoyl-CoA. trans-2-Methyl-5-isopropylhexa-2,5-dienoyl-CoA + H2O <=> 3-Hydroxy-2,6-dimethyl-5-methylene-heptanoyl-CoA (R06412, EC 4.2.1.17). Catalysed by enoyl-CoA hydratase: Smed_3574; 3-hydroxyacyl-CoA dehydrogenase / enoyl-CoA hydratase / 3-hydroxybutyryl-CoA epimerase: Smed_0144.
